Pathway: Phosphotransferase system (PTS) - Chlamydia suis
KEGG pathway csui02060
Organism: Chlamydia suis (Prokaryotes > Bacteria > Chlamydiota > Chlamydia)
The steps and any description are KEGG's general ones. This genome's genes are matched to them by orthology.
Class: Environmental Information Processing > Membrane transport

[Interactions and regulation (reference wiring, genes placed by orthology)]
  ptsL activates ptsH by phosphorylation.
  Nitrogen is linked to ptsN/ptsN_2 (relation type not given).

[Genes]
  ptsL (Chls_660): Phosphoenolpyruvate-protein phosphotransferase of PTS system [K08483; EC 2.7.3.9]
  ptsH (Chls_661): phosphocarrier protein HPr [K02784]
  ptsN (Chls_607): PTS IIA-like nitrogen-regulatory protein PtsN [K02806; EC 2.7.1.-]
  ptsN_2 (Chls_608): PTS IIA-like nitrogen-regulatory protein PtsN [K02806; EC 2.7.1.-]
